Organism: Liberibacter crescens BT-1. Proteins placed by automatic annotation (unreviewed entries).

Member: 3-deoxy-8-phosphooctulonate synthase (EC 2.5.1.55). Genes: kdsA (B488_10980, L0EW77)
  D-arabinose 5-phosphate + phosphoenolpyruvate + H2O = 3-deoxy-alpha-D-manno-2-octulosonate-8-phosphate + phosphate [RHEA:14053]
Member: 3-deoxy-manno-octulosonate cytidylyltransferase (EC 2.7.7.38). Genes: kdsB (B488_00550, L0ETU1)
  3-deoxy-alpha-D-manno-oct-2-ulosonate + CTP = CMP-3-deoxy-beta-D-manno-octulosonate + diphosphate [RHEA:23448]

Pathway: lipopolysaccharide biosynthesis (bacterial outer membrane biogenesis) in Liberibacter crescens BT-1.
